AGORA2 Bifidobacterium breve ACS 071 V Sch8b: Propanoate metabolism
Organism: Bifidobacterium breve ACS 071 V Sch8b
9 reactions and 20 genes.

reaction | equation | compartment | EC | gene rule | PMID
2-Hydroxybutyrate:NAD+ Oxidoreductase | 2-Hydroxybutyrate + NAD+ <-> 2-Oxobutanoate + H+ + NADH | cytosol | 1.1.1.27 | WP_003830428.1 or HMPREF9228_RS02880 or WP_003831847.1 or HMPREF9228_RS04170 | -
2-Oxobutanoate formate lyase | 2-Oxobutanoate + CoA -> Formate + Propanoyl-CoA | cytosol | 2.3.1.54 | HMPREF9228_RS05140 | -
Propanoyl-CoA:acetyl-CoA C-acyltransferase | choloyl-CoA(4-) + Propanoyl-CoA <-> 3alpha,7alpha,12alpha-trihydroxy-24-oxo-5beta-cholestan-26-oyl-CoA(4-) + CoA | cytosol | - | HMPREF9228_RS06030 or WP_003832622.1 or HMPREF9228_RS06025 | -
Phosphate acetyltransferase | phosphate + Propanoyl-CoA -> CoA + Propanoyl phosphate | cytosol | 2.3.1.8 | WP_014483876.1 or HMPREF9228_RS05235 | -
Propionate kinase | ADP + Propanoyl phosphate <-> ATP + Propionate | cytosol | 2.7.2.1 | HMPREF9228_RS05240 or WP_003828955.1 | -
S 2 Methyl 3 oxopropanoyl CoA pyruvate carboxyltransferase | (S)-methylmalonyl-CoA(5-) + Pyruvate <-> Oxaloacetate + Propanoyl-CoA | cytosol | - | HMPREF9228_RS04300 or WP_003829313.1 | -
Malonyl CoA pyruvate carboxytransferase | Malonyl-CoA + Pyruvate <-> Acetyl-CoA + Oxaloacetate | cytosol | - | WP_003829313.1 or HMPREF9228_RS04300 | -
Acetoacetyl Coenzyme A:Acetate Coa-Transferase | Acetoacetate + ATP + CoA -> Acetoacetyl-CoA + AMP + Diphosphate | cytosol | 6.2.1.16 | (HMPREF9228_RS02065 or HMPREF9228_RS03715 or HMPREF9228_RS07235 or HMPREF9228_RS04530) and unknown gene | -
3-Oxopropanoate:NADP+ oxidoreductase (decarboxylating, CoA-acetylating) | CoA + 3-oxopropanoate + NADP+ <-> H+ + Malonyl-CoA + NADPH | cytosol | - | WP_014483315.1 or HMPREF9228_RS00750 | -

Genes: WP_003830428.1, HMPREF9228_RS02880, WP_003831847.1, HMPREF9228_RS04170, HMPREF9228_RS02065, HMPREF9228_RS03715, HMPREF9228_RS07235, HMPREF9228_RS04530, WP_003829313.1, HMPREF9228_RS04300, WP_014483315.1, HMPREF9228_RS00750, HMPREF9228_RS05140, HMPREF9228_RS05240, WP_003828955.1, HMPREF9228_RS06030, WP_003832622.1, HMPREF9228_RS06025, WP_014483876.1, HMPREF9228_RS05235